L-proline biosynthesis in Rhizobium favelukesii

Class: Amino-acid biosynthesis. Proteins placed by automatic annotation (unreviewed entries).

Sub-pathway: L-glutamate 5-semialdehyde from L-glutamate
Step 1 of 2: glutamate 5-kinase (EC 2.7.2.11). Genes: proB (LPU83_4131, W6RZR7)
  L-glutamate + ATP = L-glutamyl 5-phosphate + ADP [RHEA:14877]
Step 2 of 2: glutamate-5-semialdehyde dehydrogenase (EC 1.2.1.41). Genes: proA (LPU83_4130, W6RHA8)
  L-glutamate 5-semialdehyde + phosphate + NADP(+) = L-glutamyl 5-phosphate + NADPH + H(+) [RHEA:19541]

Sub-pathway: L-proline from L-glutamate 5-semialdehyde
Step 1 of 1: pyrroline-5-carboxylate reductase (EC 1.5.1.2). Genes: proC (LPU83_2911, W6RBB9), proC (LPU83_pLPU83d_1300, W6RR92)
  L-proline + NAD(+) = (S)-1-pyrroline-5-carboxylate + NADH + 2 H(+) [RHEA:14105]
  L-proline + NADP(+) = (S)-1-pyrroline-5-carboxylate + NADPH + 2 H(+) [RHEA:14109]

Not placed at a step:
Other members. Genes: rocD (LPU83_3886, W6RE20)
